Citrate cycle (TCA cycle) in Rickettsia massiliae (strain Mtu5)
Subsystem of Path2Models BMID000000141679, a genome-scale metabolic model of Rickettsia massiliae (strain Mtu5). It holds 23 reactions and 24 genes.
The model assigns no subsystems; reactions are grouped by the KEGG pathway of their KEGG reaction, so a group may be only a fragment of its pathway. Arrows are two-way because the pipeline did not curate directions.

reaction | equation | compartment | EC | gene rule | PMID
oxalosuccinate carboxy-lyase (2-oxoglutarate-forming) | H(+) + oxalatosuccinate(3-) <-> CO(2) + 2-oxoglutarate | intracellular | 1.1.1.41, 1.1.1.42, 4.1.1.- | RMA_0358 or MetaCyc_GJD3_362_MONOMER | -
R00621 | 2 H(+) + 2-oxoglutarate + Thiamine diphosphate <-> CO(2) + 3-Carboxy-1-hydroxypropyl-ThPP | intracellular | 1.2.4.2 | RMA_0239 or RMA_0238 or RMA_0786 or RMA_1256 | -
R03316 | [Dihydrolipoyllysine-residue succinyltransferase] S-succinyldihydrolipoyllysine + Thiamine diphosphate <-> 3-Carboxy-1-hydroxypropyl-ThPP + Enzyme N6-(lipoyl)lysine | intracellular | 1.2.4.2 | RMA_0239 or RMA_0238 or RMA_0786 or RMA_1256 | -
R03270 | H(+) + [Dihydrolipoyllysine-residue acetyltransferase] S-acetyldihydrolipoyllysine + Thiamine diphosphate <-> 2-Hydroxyethyl-ThPP + Enzyme N6-(lipoyl)lysine | intracellular | 1.2.4.1 | RMA_0354 or RMA_0355 or RMA_0702 or RMA_0786 or RMA_1256 | -
pyruvate:thiamin diphosphate acetaldehydetransferase (decarboxylating) | H(+) + H(+) + pyruvate + Thiamine diphosphate <-> CO(2) + 2-Hydroxyethyl-ThPP | intracellular | 1.2.4.1, 2.2.1.6, 4.1.1.1 | RMA_0354 or RMA_0355 or RMA_0702 or RMA_0786 or RMA_1256 or MetaCyc_GJD3_358_MONOMER or MetaCyc_GJD3_359_MONOMER | -
pyruvate:ferredoxin 2-oxidoreductase (CoA-acetylating) | H(+) + CO(2) + reduced ferredoxin + acetyl-CoA(4-) <-> CoA + oxidized ferredoxin + pyruvate | intracellular | 1.2.7.-, 1.2.7.1 | RMA_0354 or RMA_0355 or RMA_0702 or RMA_0786 or RMA_1256 | -
2-oxoglutarate:ferredoxin oxidoreductase (decarboxylating) | 2 H(+) + CO(2) + 2 reduced ferredoxin + succinyl-CoA(5-) <-> CoA + 2 oxidized ferredoxin + 2-oxoglutarate | intracellular | 1.2.7.3 | RMA_0238 or RMA_0239 or RMA_0786 or RMA_1256 | -
Isocitrate:NAD+ oxidoreductase (decarboxylating) | NAD(+) + isocitrate(3-) <-> NADH(2-) + CO(2) + 2-oxoglutarate | intracellular | 1.1.1.286, 1.1.1.41 | RMA_0358 | -
ATP:oxaloacetate carboxy-lyase (transphosphorylating;phosphoenolpyruvate-forming) | CO(2) + ADP + phosphoenolpyruvate <-> ATP + oxaloacetate | intracellular | 4.1.1.49 | - | -
acetyl-CoA:oxaloacetate C-acetyltransferase (thioester-hydrolysing) | H2O + acetyl-CoA(4-) + oxaloacetate <-> H(+) + CoA + citrate | intracellular | 2.3.3.1, 2.3.3.3, 4.1.3.7 | RMA_1330 or MetaCyc_GJD3_1361_MONOMER | -
citrate hydro-lyase (cis-aconitate-forming) | H2O + cis-aconitate(3-) <-> citrate | intracellular | 4.2.1.3, 4.2.1.4 | RMA_1250 or MetaCyc_GJD3_1279_MONOMER | -
acetyl-CoA:oxaloacetate C-acetyltransferase [(pro-S)-carboxymethyl-forming, ADP-phosphorylating] | CoA + citrate + ATP <-> acetyl-CoA(4-) + oxaloacetate + ADP + phosphate | intracellular | 2.3.3.8, 4.1.3.6 | RMA_1330 | -
acetyl-CoA:enzyme N6-(dihydrolipoyl)lysine S-acetyltransferase | dihydrolipoylprotein + acetyl-CoA(4-) <-> CoA + [Dihydrolipoyllysine-residue acetyltransferase] S-acetyldihydrolipoyllysine | intracellular | 2.3.1.12 | RMA_0702 or RMA_0354 or RMA_0355 or RMA_0786 or RMA_1256 | -
(S)-malate:NAD+ oxidoreductase | H(+) + NADH(2-) + oxaloacetate <-> NAD(+) + (S)-malate | intracellular | 1.1.1.299, 1.1.1.37, 1.1.1.38 | RMA_0536 | -
(S)-malate hydro-lyase (fumarate-forming) | H2O + fumarate(2-) <-> (S)-malate | intracellular | 4.2.1.2 | RMA_1045 or MetaCyc_GJD3_1069_MONOMER | -
enzyme N6-(dihydrolipoyl)lysine:NAD+ oxidoreductase | H(+) + NADH(2-) + Enzyme N6-(lipoyl)lysine <-> dihydrolipoylprotein + NAD(+) | intracellular | 1.8.1.4 | RMA_0786 or RMA_1256 or RMA_0238 or RMA_0239 or RMA_0354 or RMA_0355 or RMA_0702 | -
succinyl-CoA:enzyme N6-(dihydrolipoyl)lysine S-succinyltransferase | dihydrolipoylprotein + succinyl-CoA(5-) <-> CoA + [Dihydrolipoyllysine-residue succinyltransferase] S-succinyldihydrolipoyllysine | intracellular | 2.3.1.61 | RMA_0238 or RMA_0239 or RMA_0786 or RMA_1256 | -
Isocitrate:NADP+ oxidoreductase | H(+) + oxalatosuccinate(3-) + NADPH <-> NADP(+) + isocitrate(3-) | intracellular | 1.1.1.42 | RMA_0358 | -
isocitrate hydro-lyase (cis-aconitate-forming) | H2O + cis-aconitate(3-) <-> isocitrate(3-) | intracellular | 4.2.1.3 | RMA_1250 | -
Succinate:CoA ligase (ADP-forming) | ADP + phosphate + succinyl-CoA(5-) <-> CoA + succinate(2-) + ATP | intracellular | 6.2.1.4, 6.2.1.5 | RMA_0613 or RMA_0614 | -
Succinate:CoA ligase (GDP-forming) | H(+) + CoA + succinate(2-) + GTP <-> GDP(2-) + phosphate + succinyl-CoA(5-) | intracellular | 6.2.1.4 | RMA_0613 or RMA_0614 | -
Succinate:CoA ligase (IDP-forming) | H(+) + phosphate + IDP + succinyl-CoA(5-) <-> CoA + succinate(2-) + ITP(3-) | intracellular | 6.2.1.4 | RMA_0613 or RMA_0614 | -
Succinate:ubiquinone oxidoreductase | succinate(2-) + Ubiquinone <-> Ubiquinol + fumarate(2-) | intracellular | 1.3.5.1 | RMA_0075 or RMA_0176 or RMA_0177 or RMA_0178 | -

Genes: RMA_0354, RMA_0355, RMA_0702, RMA_0786, RMA_1256, MetaCyc_GJD3_358_MONOMER, MetaCyc_GJD3_359_MONOMER, RMA_0238, RMA_0239, RMA_0613, RMA_0614, RMA_0358, MetaCyc_GJD3_362_MONOMER, RMA_1045, MetaCyc_GJD3_1069_MONOMER, RMA_1250, MetaCyc_GJD3_1279_MONOMER, RMA_1330, MetaCyc_GJD3_1361_MONOMER, RMA_0536, RMA_0075, RMA_0176, RMA_0177, RMA_0178